Glycerol degradation via glycerol kinase pathway in Verruconis gallopava

Class: Polyol metabolism. Proteins placed by automatic annotation (unreviewed entries).

Other members. Genes: PV09_08233 (A0A0D2A0L5), PV09_06494 (A0A0D2A5I7)
